ecModel (Yeast-Species-GEMs, ec_Kluyveromyces_marxianus_GEM): Ubiquinone and other terpenoid-quinone biosynthesis
Organism: Kluyveromyces marxianus
13 reactions and 11 genes.

1. 2-hexaprenyl-6-methoxyphenol monooxygenase (No1)
   2-hexaprenyl-6-methoxyphenol [mitochondrion] + oxygen [mitochondrion] + 1.4029e-05 prot_W0T2F2 [cytoplasm] + 1.4029e-05 prot_W0T302 [cytoplasm] + 1.4029e-05 prot_W0T570 [cytoplasm] + 1.4029e-05 prot_W0T8B8 [cytoplasm] + 1.4029e-05 prot_W0TD47 [cytoplasm] + 1.4029e-05 prot_W0TEV1 [cytoplasm] + 1.4029e-05 prot_W0TGJ8 [cytoplasm] => 2-hexaprenyl-6-methoxy-1,4-benzoquinone [mitochondrion] + H2O [mitochondrion]
   Genes: COQ4 and COQ8 and COQ6 and COQ9 and COQ5 and COQ3 and CAT5

2. 2-hexaprenyl-6-methoxy-1,4-benzoquinone methyltransferase (No1)
   2-hexaprenyl-6-methoxy-1,4-benzoquinone [mitochondrion] + S-adenosyl-L-methionine [mitochondrion] + 3.9683e-05 prot_W0T2F2 [cytoplasm] + 3.9683e-05 prot_W0T302 [cytoplasm] + 3.9683e-05 prot_W0T570 [cytoplasm] + 3.9683e-05 prot_W0T8B8 [cytoplasm] + 3.9683e-05 prot_W0TD47 [cytoplasm] + 3.9683e-05 prot_W0TEV1 [cytoplasm] + 3.9683e-05 prot_W0TGJ8 [cytoplasm] => 2-hexaprenyl-6-methoxy-3-methyl-1,4-benzoquinone [mitochondrion] + H+ [mitochondrion] + S-adenosyl-L-homocysteine [mitochondrion]
   Genes: COQ4 and COQ8 and COQ6 and COQ9 and COQ5 and COQ3 and CAT5

3. quinone oxidoreductase (No1)
   2-hexaprenyl-6-methoxy-3-methyl-1,4-benzoquinone [mitochondrion] + H+ [mitochondrion] + NADH [mitochondrion] + oxygen [mitochondrion] + 0.00020425 prot_W0T2F2 [cytoplasm] + 0.00020425 prot_W0T302 [cytoplasm] + 0.00020425 prot_W0T570 [cytoplasm] + 0.00020425 prot_W0T8B8 [cytoplasm] + 0.00020425 prot_W0TD47 [cytoplasm] + 0.00020425 prot_W0TEV1 [cytoplasm] + 0.00020425 prot_W0TGJ8 [cytoplasm] => 2-hexaprenyl-5-hydroxy-6-methoxy-3-methyl-1,4-benzoquinone [mitochondrion] + H2O [mitochondrion] + NAD [mitochondrion]
   Genes: COQ4 and COQ8 and COQ6 and COQ9 and COQ5 and COQ3 and CAT5

4. hexaprenyldihydroxybenzoate methyltransferase (No1)
   2-hexaprenyl-5-hydroxy-6-methoxy-3-methyl-1,4-benzoquinone [mitochondrion] + H+ [mitochondrion] + S-adenosyl-L-methionine [mitochondrion] + 3.9683e-05 prot_W0T2F2 [cytoplasm] + 3.9683e-05 prot_W0T302 [cytoplasm] + 3.9683e-05 prot_W0T570 [cytoplasm] + 3.9683e-05 prot_W0T8B8 [cytoplasm] + 3.9683e-05 prot_W0TD47 [cytoplasm] + 3.9683e-05 prot_W0TEV1 [cytoplasm] + 3.9683e-05 prot_W0TGJ8 [cytoplasm] => S-adenosyl-L-homocysteine [mitochondrion] + ubiquinol-6 [mitochondrion]
   Genes: COQ4 and COQ8 and COQ6 and COQ9 and COQ5 and COQ3 and CAT5

5. hydroxybenzoate octaprenyltransferase (No1)
   4-hydroxybenzoate [mitochondrion] + hexaprenyl diphosphate [mitochondrion] + 0.036619 prot_W0T503 [cytoplasm] => 3-hexaprenyl-4-hydroxybenzoic acid [mitochondrion] + diphosphate [mitochondrion]
   Genes: COQ2

6. S-adenosyl-L-methionine:3-hexaprenyl-4,5-dihydroxylate O-methyltransferase (No1)
   3-hexaprenyl-4,5-dihydroxybenzoic acid [mitochondrion] + S-adenosyl-L-methionine [mitochondrion] + 3.9683e-05 prot_W0T2F2 [cytoplasm] + 3.9683e-05 prot_W0T302 [cytoplasm] + 3.9683e-05 prot_W0T570 [cytoplasm] + 3.9683e-05 prot_W0T8B8 [cytoplasm] + 3.9683e-05 prot_W0TD47 [cytoplasm] + 3.9683e-05 prot_W0TEV1 [cytoplasm] + 3.9683e-05 prot_W0TGJ8 [cytoplasm] => 3-hexaprenyl-4-hydroxy-5-methoxybenzoic acid [mitochondrion] + H+ [mitochondrion] + S-adenosyl-L-homocysteine [mitochondrion]
   Genes: COQ4 and COQ8 and COQ6 and COQ9 and COQ5 and COQ3 and CAT5

7. 2-aminoadipate transaminase, EC 2.6.1.39, 2.6.1.57, 2.6.1.7
   2-oxoadipic acid + L-glutamate => 2-oxoglutarate + L-2-aminoadipate  (cytoplasm)
   Genes: YER152C or ARO8 or BNA3

8. phenylalanine transaminase, EC 2.6.1.39, 2.6.1.57
   2-oxoglutarate + L-phenylalanine => keto-phenylpyruvate + L-glutamate  (cytoplasm)
   Genes: ARO8

9. phenylalanine transaminase (reversible), EC 2.6.1.39, 2.6.1.57
   keto-phenylpyruvate + L-glutamate => 2-oxoglutarate + L-phenylalanine  (cytoplasm)
   Genes: ARO8

10. tryptophan transaminase, EC 2.6.1.39, 2.6.1.57
   2-oxoglutarate + L-tryptophan => indole-3-pyruvate + L-glutamate  (cytoplasm)
   Genes: ARO8

11. tyrosine transaminase, EC 2.6.1.39, 2.6.1.57
   3-(4-hydroxyphenyl)pyruvate + L-glutamate => 2-oxoglutarate + L-tyrosine  (cytoplasm)
   Genes: ARO8

12. 2-aminoadipate transaminase (reversible), EC 2.6.1.39, 2.6.1.57, 2.6.1.7
   2-oxoglutarate + L-2-aminoadipate => 2-oxoadipic acid + L-glutamate  (cytoplasm)
   Genes: YER152C or ARO8 or BNA3

13. tyrosine transaminase (reversible), EC 2.6.1.39, 2.6.1.57
   2-oxoglutarate + L-tyrosine => 3-(4-hydroxyphenyl)pyruvate + L-glutamate  (cytoplasm)
   Genes: ARO8

Genes: YER152C, ARO8, BNA3, COQ4, COQ8, COQ6, COQ9, COQ5, COQ3, CAT5, COQ2